# Sulfur metabolism - Pasteurella multocida ATCC 43137
KEGG pathway pmul00920
Organism: Pasteurella multocida ATCC 43137 (Prokaryotes > Bacteria > other Gammaproteobacteria > Pasteurella)
Genes are placed on KEGG's reference pathway by orthology. The organism may not use every step.
Class: Metabolism > Energy metabolism

Sulfur is an essential element for life and the metabolism of organic sulfur compounds plays an important role in the global sulfur cycle. Sulfur occurs in various oxidation states ranging from +6 in sulfate to -2 in sulfide (H2S). Sulfate reduction can occur in both an energy consuming assimilatory pathway and an energy producing dissimilatory pathway. The assimilatory pathway, which is found in a wide range of organisms, produces reduced sulfur compounds for the biosynthesis of S-containing amino acids and does not lead to direct excretion of sulfide. In the dissimilatory pathway, which is restricted to obligatory anaerobic bacterial and archaeal lineages, sulfate (or sulfur) is the terminal electron acceptor of the respiratory chain producing large quantities of inorganic sulfide. Both pathways start from the activation of sulfate by reaction with ATP to form adenylyl sulfate (APS). In the assimilatory pathway APS is converted to 3'-phosphoadenylyl sulfate (PAPS) and then reduced to sulfite, and sulfite is further reduced to sulfide by the assimilatory sulfite reductase. In the dissimilatory pathway APS is directly reduced to sulfite, and sulfite is further reduced to sulfide by the dissimilatory sulfite reductase. The capacity for oxidation of sulfur is quite widespread among bacteria and archaea, comprising phototrophs and chemolithoautotrophs. The SOX (sulfur-oxidation) system is a well-known sulfur oxidation pathway and is found in both photosynthetic and non-photosynthetic sulfur-oxidizing bacteria. Green sulfur bacteria and purple sulfur bacteria carry out anoxygenic photosynthesis with reduced sulfur compounds such as sulfide and elemental sulfur, as well as thiosulfate (in some species with the SOX system), as the electron donor for photoautotrophic growth. In some chemolithoautotrophic sulfur oxidizers (such as Thiobacillus denitrificans), it has been suggested that dissimilatory sulfur reduction enzymes operate in the reverse direction, forming a sulfur oxidation pathway from sulfite to APS and then to sulfate.

Cysteine biosynthesis, serine => cysteine (module M00021, complete in this genome):
1. L-Serine => O-Acetyl-L-serine. L-Serine + Acetyl-CoA <=> O-Acetyl-L-serine + CoA (R00586, EC 2.3.1.30). Catalysed by serine O-acetyltransferase: cysE (DR93_285).
2. O-Acetyl-L-serine + Hydrogen sulfide => L-Cysteine. O-Acetyl-L-serine + Hydrogen sulfide <=> L-Cysteine + Acetate (R00897, EC 2.5.1.47). Catalysed by cysteine synthase: cysK (DR93_668).

Further reactions:
- 3'-Phosphoadenylyl sulfate => Adenylyl sulfate. 3'-Phosphoadenylyl sulfate + H2O <=> Adenylyl sulfate + Orthophosphate (R00508, EC 3.1.3.7). Catalysed by 3'(2'), 5'-bisphosphate nucleotidase: cysQ (DR93_392).
- O-Succinyl-L-homoserine + Hydrogen sulfide => Succinate + L-Homocysteine. O-Succinyl-L-homoserine + Hydrogen sulfide <=> L-Homocysteine + Succinate (R01288, EC 2.5.1.48). Catalysed by cystathionine gamma-synthase: metB (DR93_977).
- Hydrogen sulfide => Polysulfide. n Hydrogen sulfide + n Quinone <=> Polysulfide + n Hydroquinone (R10152, EC 1.8.5.4). Catalysed by sulfide:quinone oxidoreductase: DR93_318.
- Dimethyl sulfoxide => Dimethyl sulfide. Dimethyl sulfide + Menaquinone + H2O <=> Dimethyl sulfoxide + Menaquinol (R09501, EC 1.8.5.3). Catalysed by anaerobic dimethyl sulfoxide reductase subunit A: dmsA (DR93_179); anaerobic dimethyl sulfoxide reductase subunit B: dmsB (DR93_178); anaerobic dimethyl sulfoxide reductase subunit C: DR93_177.
- Thiosulfate => Sulfite. Thiosulfate + Cyanide ion <=> Sulfite + Thiocyanate (R01931, EC 2.8.1.1). Catalysed by thiosulfate sulfurtransferase: glpE (DR93_292).
- Tetrathionate => Thiosulfate. Tetrathionate + 2 e- <=> 2 Thiosulfate (R10150). Catalysed by tetrathionate reductase subunit A: DR93_1552; tetrathionate reductase subunit B: DR93_1554; tetrathionate reductase subunit C: DR93_1553.
- L-Homoserine => O-Succinyl-L-homoserine. Succinyl-CoA + L-Homoserine <=> CoA + O-Succinyl-L-homoserine (R01777, EC 2.3.1.46). Catalysed by homoserine O-acetyltransferase/O-succinyltransferase: metX (DR93_1706).

Compounds on the reference map, across all species:
Acetate; Succinate; 3'-Phosphoadenylyl sulfate; Adenosine 3',5'-bisphosphate; Sulfate; L-Serine; Acetaldehyde; Sulfur; Sulfite; L-Cysteine; L-Homocysteine; Adenylyl sulfate; Taurine; L-Homoserine; Hydrogen sulfide; Thiosulfate; Methanethiol; Dimethyl sulfide; O-Acetyl-L-serine; O-Succinyl-L-homoserine; Trithionate; Tetrathionate; 2-(Methylthio)ethanesulfonate; S,S-Dimethyl-beta-propiothetin; 3-(Methylthio)propanoate; Dimethyl sulfone; Dimethyl sulfoxide; Methanesulfonic acid; Alkanesulfonate; S-Sulfanylglutathione; Polysulfide; 3-(Methylthio)propanoyl-CoA; 3-(Methylthio)acryloyl-CoA; Protein-trisulfide

Modules complete in this genome:
- Cysteine biosynthesis, serine => cysteine (M00021)

Related pathways:
- Glycine, serine and threonine metabolism; Cysteine and methionine metabolism; Methane metabolism; Other carbon fixation pathways
